Organism: Eucalyptus grandis
Source: MapMan bin assignment (PLAZA 5.0)

Genes assigned to this bin (2):
- LOC104418984 (DDB1- and CUL4-associated factor 8)
- LOC104453444 (DDB1- and CUL4-associated factor 8)

MapMan bin: Protein homeostasis > ubiquitin-proteasome system > ubiquitin-fold protein conjugation > Cullin-based ubiquitylation complexes > CUL4-DDB1 E3 ubiquitin ligase complexes > substrate adaptor activities > substrate adaptor (ABD1)
Identifier: 19.2.2.8.3.4.2
Parent bin: Protein homeostasis > ubiquitin-proteasome system > ubiquitin-fold protein conjugation > Cullin-based ubiquitylation complexes > CUL4-DDB1 E3 ubiquitin ligase complexes > substrate adaptor activities
